DNA replication in Aureobasidium subglaciale EXF-2481

Class: Genetic information processing. Proteins placed by automatic annotation (unreviewed entries).

Member: ribonucleoside-diphosphate reductase (EC 1.17.4.1). Genes: AUEXF2481DRAFT_129248 (A0A074YRC1)
  a 2'-deoxyribonucleoside 5'-diphosphate + [thioredoxin]-disulfide + H2O = a ribonucleoside 5'-diphosphate + [thioredoxin]-dithiol [RHEA:23252]
